DTTP biosynthesis in Furculomyces boomerangus

Class: Pyrimidine metabolism. Proteins placed by automatic annotation (unreviewed entries).

Member: thymidylate synthase (EC 2.1.1.45). Genes: BB559_007200 (A0A2T9XYL3), BB559_001576 (A0A2T9Z1K0)
  dUMP + (6R)-5,10-methylene-5,6,7,8-tetrahydrofolate = 7,8-dihydrofolate + dTMP [RHEA:12104]
